Organism: Paraburkholderia antibiotica. Proteins placed by automatic annotation (unreviewed entries).

Sub-pathway: FAD from FMN
Step 1 of 1: FAD synthase (EC 2.7.7.2); riboflavin kinase (EC 2.7.1.26). Genes: HHL14_00290 (A0A7X9ZUW7)
  FMN + ATP + H(+) = FAD + diphosphate [RHEA:17237]
  riboflavin + ATP = FMN + ADP + H(+) [RHEA:14357]

Pathway: FAD biosynthesis (cofactor biosynthesis) in Paraburkholderia antibiotica.
